# Protein biosynthesis > organelle machinery > translation termination

Organism: Capsicum annuum
Source: MapMan bin assignment (PLAZA 5.0)

Protein biosynthesis > organelle machinery > translation termination > peptide chain release factor (PrfA) (2):
- CAN.G1777.1
- CAN.G173.3

Protein biosynthesis > organelle machinery > translation termination > peptide chain release factor (PrfB) (3):
- CAN.G4.22
- CAN.G1715.4
- CAN.G1656.9

Identifier: 17.7.5
Parent bin: Protein biosynthesis > organelle machinery
Child terms with annotated genes: Protein biosynthesis > organelle machinery > translation termination > peptide chain release factor (PrfA) (2); Protein biosynthesis > organelle machinery > translation termination > peptide chain release factor (PrfB) (3)
